One subsystem of EMBL GEMs Sanguibacter gelidistatuariae ISLP 3, a genome-scale metabolic model of Sanguibacter gelidistatuariae ISLP 3: 3 reactions and 3 genes.
The model file names no subsystems; reactions are grouped by the subsystem or pathway that their identifiers have in BiGG, VMH, KEGG or MetaCyc, so a group may be only a fragment of its pathway.

reaction | equation | compartment | EC | gene rule | PMID
DCTP deaminase | CTP + H+ + H2O => Ammonium + UTP | cytosol | 3.5.4.13 | WP_093181079.1 | -
ITP:cytidine 5'-phosphotransferase | Cytidine + ITP => CMP + H+ + IDP | cytosol | 2.7.1.48 | WP_093182613.1 or WP_093183257.1 | -
Uridine kinase (ITP:Uridine) | ITP + Uridine => H+ + IDP + UMP | cytosol | 2.7.1.48 | WP_093182613.1 or WP_093183257.1 | -

Genes: WP_093181079.1, WP_093182613.1, WP_093183257.1

Subsystem: Pyrimidine metabolism